# Cytoskeleton organisation > actin and tubulin folding > post-CCT Tubulin folding pathway

Organism: Brassica rapa
Source: MapMan bin assignment (PLAZA 5.0)

Cytoskeleton organisation > actin and tubulin folding > post-CCT Tubulin folding pathway > TFC tubulin folding cofactors (7):
BraA02t06779Z BraA03t15633Z BraA04t15865Z BraA05t20428Z BraA05t22680Z BraA07t31336Z BraA08t34278Z

Cytoskeleton organisation > actin and tubulin folding > post-CCT Tubulin folding pathway > tubulin folding cofactor (ARL2) (2):
BraA07t28026Z BraA06t26255Z

Identifier: 20.3.3
Parent bin: Cytoskeleton organisation > actin and tubulin folding
Child terms with annotated genes: Cytoskeleton organisation > actin and tubulin folding > post-CCT Tubulin folding pathway > TFC tubulin folding cofactors (7); Cytoskeleton organisation > actin and tubulin folding > post-CCT Tubulin folding pathway > tubulin folding cofactor (ARL2) (2)
